Organism: Miscanthus sinensis
Source: MapMan bin assignment (PLAZA 5.0)

Adenylate isopentenyltransferase (31):
Misin01G035000, Misin01G288900, Misin02G001200, Misin02G021200, Misin03G083800, Misin04G079100, Misin04G372200, Misin05G124700, Misin05G153300, Misin05G210500, Misin06G146300, Misin06G166500, Misin06G223800, Misin06G380400, Misin10G052500, Misin11G060100, Misin11G068700, Misin12G063200, Misin13G033200, Misin13G090100, Misin13G171600, Misin15G063200, Misin15G129500, Misin15G129700, Misin16G237300,
Misin17G124200, Misin17G230800, Misin18G235500, MisinT117200, MisinT117300, MisinT491600

Phosphoribohydrolase (25):
Misin01G200200 Misin01G355500 Misin01G355600 Misin02G105500 Misin02G198000 Misin02G346100 Misin03G235100 Misin03G260300 Misin05G182000 Misin05G259800 Misin06G183700 Misin06G242300 Misin07G412900 Misin08G205900 Misin11G145700 Misin12G150900 Misin13G116200 Misin13G117400 Misin13G117500 Misin16G025500 Misin16G216900 Misin16G252900 Misin17G218100 Misin17G264600 MisinT389400

MapMan bin: Phytohormone action > cytokinin > biosynthesis
Identifier: 11.4.1
Parent bin: Phytohormone action > cytokinin
Child terms with annotated genes: Phytohormone action > cytokinin > biosynthesis > adenylate isopentenyltransferase (31); Phytohormone action > cytokinin > biosynthesis > cytokinin phosphoribohydrolase (25)
